One subsystem of EMBL GEMs Bacillus akibai JCM 9157, a genome-scale metabolic model of Bacillus akibai JCM 9157: 7 reactions and 4 genes.
The model file names no subsystems; reactions are grouped by the subsystem or pathway that their identifiers have in BiGG, VMH, KEGG or MetaCyc, so a group may be only a fragment of its pathway.

- GTP + Nicotinamide adenine dinucleotide => GDP + H+ + Nicotinamide adenine dinucleotide phosphate in the cytosol. NAD kinase  GTP (EC 2.7.1.23), encoded by WP_035667442.1.
- DATP + Nicotinamide adenine dinucleotide => DADP + H+ + Nicotinamide adenine dinucleotide phosphate in the cytosol. NAD kinase  dATP (EC 2.7.1.23), encoded by WP_035667442.1.
- DGTP + Nicotinamide adenine dinucleotide => DGDP + H+ + Nicotinamide adenine dinucleotide phosphate in the cytosol. NAD kinase  dGTP (EC 2.7.1.23), encoded by WP_035667442.1.
- DCTP + Nicotinamide adenine dinucleotide => DCDP + H+ + Nicotinamide adenine dinucleotide phosphate in the cytosol. NAD kinase  dCTP (EC 2.7.1.23), encoded by WP_035667442.1.
- DTTP + Nicotinamide adenine dinucleotide => DTDP + H+ + Nicotinamide adenine dinucleotide phosphate in the cytosol. NAD kinase  dTTP (EC 2.7.1.23), encoded by WP_035667442.1.
- ATP + 2-(Formamido)-N1-(5-phospho-D-ribosyl)acetamidine => ADP + 5-amino-1-(5-phospho-D-ribosyl)imidazole + H+ + Phosphate in the cytosol. Phosphoribosylaminoimidazole synthetase (EC 6.3.3.1), encoded by WP_035666080.1.
- 2 H2O + O2 + Urate => Allantoin + CO2 + Hydrogen peroxide in the cytosol. Uricase (EC 1.7.3.3), encoded by WP_035667396.1 or WP_035667398.1.

Genes: WP_035667442.1, WP_035666080.1, WP_035667396.1, WP_035667398.1

Subsystem: Nucleotides and nucleic acids